Glycine biosynthesis in Methylosinus sporium

Class: Amino-acid biosynthesis. Proteins placed by automatic annotation (unreviewed entries).

Sub-pathway: glycine from L-serine
Step 1 of 1: glycine hydroxymethyltransferase (EC 2.1.2.1). Genes: glyA (C5689_08135, A0A2U1SRN9)
  (6R)-5,10-methylene-5,6,7,8-tetrahydrofolate + glycine + H2O = (6S)-5,6,7,8-tetrahydrofolate + L-serine [RHEA:15481]
